# Selenocompound metabolism - Taeniopygia guttata (zebra finch)
KEGG pathway tgu00450
Organism: Taeniopygia guttata (zebra finch) (Eukaryotes > Animals > Birds > Passeriformes)
Projected from a reference pathway through KEGG orthologs, so not all of it need apply to this organism.
Class: Metabolism > Metabolism of other amino acids

Reactions:
  L-Selenocysteine => L-Alanine + Hydrogen selenide. L-Selenocysteine + Reduced acceptor <=> Hydrogen selenide + L-Alanine + Acceptor (R03599, EC 4.4.1.16). Catalysed by selenocysteine lyase: SCLY (100220567).
  Hydrogen selenide => Selenophosphoric acid. ATP + Hydrogen selenide + H2O <=> AMP + Selenophosphoric acid + Orthophosphate (R03595, EC 2.7.9.3). Catalysed by selenide, water dikinase: SEPHS1 (100228638), 115492083.
  O-Phosphoseryl-tRNA(Sec) + Selenophosphoric acid => L-Selenocysteinyl-tRNA(Sec). O-Phosphoseryl-tRNA(Sec) + Selenophosphoric acid + H2O <=> L-Selenocysteinyl-tRNA(Sec) + 2 Orthophosphate (R08224, EC 2.9.1.2). Catalysed by O-phospho-L-seryl-tRNASec:L-selenocysteinyl-tRNA synthase: SEPSECS (100229507).
  Selenate => Adenylyl selenate. ATP + Selenate <=> Diphosphate + Adenylyl selenate (R04929, EC 2.7.7.4). Catalysed by 3'-phosphoadenosine 5'-phosphosulfate synthase: PAPSS1 (100221614), PAPSS2 (100230837).
  Se-Methyl-L-selenocysteine => Methaneselenol. Se-Methyl-L-selenocysteine + H2O <=> Pyruvate + Ammonia + Methaneselenol (R09366, EC 4.4.1.1, 4.4.1.13). Catalysed by kynurenine---oxoglutarate transaminase / cysteine-S-conjugate beta-lyase / glutamine---phenylpyruvate transaminase: KYAT3 (100223564), KYAT1 (100226378); cystathionine gamma-lyase: CTH (115496138).
  Se-Methyl-L-selenocysteine => Methylselenopyruvate. Se-Methyl-L-selenocysteine + 4-Methylthio-2-oxobutanoic acid <=> Methylselenopyruvate + L-Methionine (R09373, EC 2.6.1.-). Catalysed by kynurenine---oxoglutarate transaminase / cysteine-S-conjugate beta-lyase / glutamine---phenylpyruvate transaminase: KYAT3, KYAT1.
  L-Selenocystathionine => Selenohomocysteine. L-Selenocystathionine + H2O <=> Selenohomocysteine + Ammonia + Pyruvate (R04941, EC 4.4.1.13). Catalysed by kynurenine---oxoglutarate transaminase / cysteine-S-conjugate beta-lyase / glutamine---phenylpyruvate transaminase: KYAT3, KYAT1.
  Selenohomocysteine => L-Selenomethionine. Selenohomocysteine + 5-Methyltetrahydropteroyltri-L-glutamate <=> L-Selenomethionine + Tetrahydropteroyltri-L-glutamate (R09365, EC 2.1.1.13). Catalysed by 5-methyltetrahydrofolate--homocysteine methyltransferase: MTR (100230827).
  L-Selenomethionine => Methaneselenol. L-Selenomethionine + H2O <=> Methaneselenol + Ammonia + 2-Oxobutanoate (R04770, EC 4.4.1.1). Catalysed by cystathionine gamma-lyase: CTH.
  L-Selenomethionine => Selenomethionyl-tRNA(Met). ATP + L-Selenomethionine + tRNA(Met) <=> AMP + Diphosphate + Selenomethionyl-tRNA(Met) (R04773, EC 6.1.1.10). Catalysed by methionyl-tRNA synthetase: MARS2 (100224580).
  Selenite => Hydrogen selenide. Hydrogen selenide + 3 NADP+ + 3 H2O <=> Selenite + 3 NADPH + 5 H+ (R03596, EC 1.8.1.9). Catalysed by thioredoxin reductase (NADPH): TXNRD1 (100218657), TXNRD3 (100222079), TXNRD2 (100226684).
  L-Seryl-tRNA(Sec) => O-Phosphoseryl-tRNA(Sec). L-Seryl-tRNA(Sec) + ATP <=> O-Phosphoseryl-tRNA(Sec) + ADP (R08223, EC 2.7.1.164). Catalysed by O-phosphoseryl-tRNA(Sec) kinase: PSTK (105759382).
  Methylselenic acid => Methaneselenol. 2 NADPH + 2 H+ + Methylselenic acid <=> 2 NADP+ + 2 H2O + Methaneselenol (R09372, EC 1.8.1.9). Catalysed by thioredoxin reductase (NADPH): TXNRD1, TXNRD3, TXNRD2.
